L-valine degradation in Halomonas organivorans

Class: Amino-acid degradation. Proteins placed by automatic annotation (unreviewed entries).

Member: 3-hydroxyisobutyrate dehydrogenase (EC 1.1.1.31). Genes: FHR96_002925 (A0A7W5G6D4)
  3-hydroxy-2-methylpropanoate + NAD(+) = 2-methyl-3-oxopropanoate + NADH + H(+) [RHEA:17681]
